AGORA2 Clostridium perfringens WAL 14572: Nitrogen metabolism
Organism: Clostridium perfringens WAL 14572
4 reactions and 6 genes.

1. NADH:hydroxylamine oxidoreductase
   H2O + NAD+ + Ammonium ⇌ 2 H+ + Hydroxylamine + NADH  (cytosol)
   Genes: WP_003479362.1 or HMPREF9476_RS13015

2. nitrate reductase NADH, EC 1.7.1.1
   H+ + NADH + Nitrate → H2O + NAD+ + Nitrite  (cytosol)
   Genes: 742739.3.1461_36.peg or 742739.3.1462_35.peg or 742739.3.1463_34.peg

3. Ferredoxin--nitrite reductase, irreversible
   6 Reduced ferredoxin + 4 H+ + 2 Nitrite → 6 Oxidized ferredoxin + 4 H2O + 2 Ammonium  (cytosol)
   Genes: WP_003478756.1

4. nitrate reductase NADPH, EC 1.7.1.3
   H+ + NADPH + Nitrate → H2O + NADP+ + Nitrite  (cytosol)
   Genes: 742739.3.1461_36.peg or 742739.3.1462_35.peg or 742739.3.1463_34.peg

Genes: WP_003478756.1, WP_003479362.1, HMPREF9476_RS13015, 742739.3.1461_36.peg, 742739.3.1462_35.peg, 742739.3.1463_34.peg